Clusters of the STRING functional association network
Organism: Dinothrombium tinctorium

Glycosaminoglycan biosynthesis - chondroitin sulfate / dermatan sulfate: B4U79_01415 (Xylosyltransferase oxt-like protein); B4U79_13417 (Hexosyltransferase); B4U79_08929 (Galactosylgalactosylxylosylprotein 3-beta-glucuronosyltransferase); B4U79_02647 (Hexosyltransferase); B4U79_09191 (Beta-1:4-galactosyltransferase 7-like protein)
Signal-anchor: B4U79_09535 (Galactosylgalactosylxylosylprotein 3-beta-glucuronosyltransferase); B4U79_15879 (Galactosylgalactosylxylosylprotein 3-beta-glucuronosyltransferase); B4U79_10650 (Carbohydrate sulfotransferase); B4U79_07316 (Hexosyltransferase); B4U79_04394 (Galactosylgalactosylxylosylprotein 3-beta-glucuronosyltransferase)
Polypeptide N-acetylgalactosaminyltransferase activity, and O-glycan processing, core 1: B4U79_03679 (N-acetylgalactosaminyltransferase 7-like protein); B4U79_01022 (Hexosyltransferase); B4U79_14969 (Polypeptide N-acetylgalactosaminyltransferase); B4U79_14497 (Polypeptide N-acetylgalactosaminyltransferase); B4U79_02361 (Polypeptide N-acetylgalactosaminyltransferase); B4U79_05557 (Polypeptide N-acetylgalactosaminyltransferase); B4U79_01393 (Polypeptide N-acetylgalactosaminyltransferase); B4U79_05959 (Ricin B-type lectin domain-containing protein); B4U79_01021 (Hexosyltransferase); B4U79_00845 (Polypeptide N-acetylgalactosaminyltransferase); B4U79_01896 (Polypeptide N-acetylgalactosaminyltransferase); B4U79_00791 (Glycoprotein-N-acetylgalactosamine 3-beta-galactosyltransferase 1-like); B4U79_10909 (Polypeptide N-acetylgalactosaminyltransferase); B4U79_08853 (Glycoprotein-N-acetylgalactosamine 3-beta-galactosyltransferase 1-like); B4U79_11277 (Polypeptide N-acetylgalactosaminyltransferase 5-like protein); B4U79_13092 (Polypeptide N-acetylgalactosaminyltransferase); B4U79_00116 (Polypeptide N-acetylgalactosaminyltransferase)
Polypeptide N-acetylgalactosaminyltransferase activity, and O-glycan processing, core 1: B4U79_03679 (N-acetylgalactosaminyltransferase 7-like protein); B4U79_01022 (Hexosyltransferase); B4U79_14969 (Polypeptide N-acetylgalactosaminyltransferase); B4U79_14497 (Polypeptide N-acetylgalactosaminyltransferase); B4U79_05557 (Polypeptide N-acetylgalactosaminyltransferase); B4U79_05959 (Ricin B-type lectin domain-containing protein); B4U79_00845 (Polypeptide N-acetylgalactosaminyltransferase); B4U79_01896 (Polypeptide N-acetylgalactosaminyltransferase); B4U79_00791 (Glycoprotein-N-acetylgalactosamine 3-beta-galactosyltransferase 1-like); B4U79_10909 (Polypeptide N-acetylgalactosaminyltransferase); B4U79_08853 (Glycoprotein-N-acetylgalactosamine 3-beta-galactosyltransferase 1-like); B4U79_13092 (Polypeptide N-acetylgalactosaminyltransferase)
Mucin type O-glycan biosynthesis: B4U79_03679 (N-acetylgalactosaminyltransferase 7-like protein); B4U79_14969 (Polypeptide N-acetylgalactosaminyltransferase); B4U79_05557 (Polypeptide N-acetylgalactosaminyltransferase); B4U79_05959 (Ricin B-type lectin domain-containing protein); B4U79_00791 (Glycoprotein-N-acetylgalactosamine 3-beta-galactosyltransferase 1-like); B4U79_10909 (Polypeptide N-acetylgalactosaminyltransferase); B4U79_08853 (Glycoprotein-N-acetylgalactosamine 3-beta-galactosyltransferase 1-like)
Ion transport by P-type ATPases, and Golgi calcium ion transport: B4U79_06959 (Cell cycle control protein 50A-like isoform X2); B4U79_04593 (Phospholipid-transporting ATPase); B4U79_08683 (Sodium/potassium-transporting ATPase subunit alpha); B4U79_01290 (Sodium/potassium-transporting ATPase subunit alpha-like protein); B4U79_06909 (Vacuolar protein sorting-associated protein 13C-like isoform X4); B4U79_04898 (Calcium-transporting ATPase); B4U79_07195 (Phospholipid-transporting ATPase); B4U79_06944 (Sodium/potassium-transporting ATPase subunit beta-like protein); B4U79_09201 (Phospholipid-transporting ATPase); B4U79_04427 (Cation-transporting ATPase); B4U79_06361 (Phospholipid-transporting ATPase); B4U79_00025 (FSA_C domain-containing protein); B4U79_07655 (Cell cycle control protein 50A-like protein); B4U79_09798 (Sodium/potassium ATPase alpha subunit-like protein); B4U79_11071 (Cation-transporting ATPase); B4U79_03572 (GDT1 family protein); B4U79_06810 (Na+/K+ ATPase: alpha subunit-like protein); B4U79_11510 (Cell cycle control protein 50A-like protein); B4U79_15830 (Vacuolar protein sorting-associated protein 13C-like isoform X4); B4U79_00253 (Protein dopey-1-like isoform X7); B4U79_01262 (Calcium-transporting ATPase); B4U79_04899 (Plasma membrane calcium-transporting ATPase 1-like isoform X1); B4U79_00297 (Transmembrane protein 134-like protein); B4U79_13224 (Sodium/potassium-transporting ATPase subunit alpha); B4U79_00048 (Uncharacterized protein); B4U79_04262 (Sodium/potassium-transporting ATPase subunit alpha); B4U79_11609 (PQ-loop repeat-containing protein 1-like protein); B4U79_15339 (Cell cycle control protein 50A-like protein); B4U79_09068 (Sodium/potassium-transporting ATPase subunit alpha-like protein); B4U79_01478 (Sodium/potassium-transporting ATPase subunit beta-like protein); B4U79_09044 (Sodium/potassium-transporting ATPase subunit alpha-like protein); B4U79_04299 (Uncharacterized protein); B4U79_01091 (GDT1 family protein); B4U79_01894 (Transmembrane protein 134-like isoform X2); B4U79_15131 (Calcium-transporting ATPase type 2C member 1-like protein); B4U79_07209 (Sodium/potassium-transporting ATPase subunit alpha); B4U79_10538 (Sodium/potassium-transporting ATPase subunit alpha); B4U79_01027 (GDT1 family protein); B4U79_01867 (Sodium/potassium-transporting ATPase subunit alpha); B4U79_15258 (Phospholipid-transporting ATPase); B4U79_08983 (GDT1 family protein); B4U79_00828 (Protein Malvolio-like protein); B4U79_03777 (GDT1 family protein); B4U79_00490 (GDT1 family protein); B4U79_11143 (Cation-transporting ATPase); B4U79_07473 (Uncharacterized protein); B4U79_07472 (Protein MON2-like protein); B4U79_02323 (Uncharacterized protein)
Ion transport by P-type ATPases, and Golgi calcium ion transport: B4U79_06959 (Cell cycle control protein 50A-like isoform X2); B4U79_04593 (Phospholipid-transporting ATPase); B4U79_08683 (Sodium/potassium-transporting ATPase subunit alpha); B4U79_01290 (Sodium/potassium-transporting ATPase subunit alpha-like protein); B4U79_04898 (Calcium-transporting ATPase); B4U79_07195 (Phospholipid-transporting ATPase); B4U79_06944 (Sodium/potassium-transporting ATPase subunit beta-like protein); B4U79_09201 (Phospholipid-transporting ATPase); B4U79_04427 (Cation-transporting ATPase); B4U79_06361 (Phospholipid-transporting ATPase); B4U79_07655 (Cell cycle control protein 50A-like protein); B4U79_09798 (Sodium/potassium ATPase alpha subunit-like protein); B4U79_03572 (GDT1 family protein); B4U79_06810 (Na+/K+ ATPase: alpha subunit-like protein); B4U79_11510 (Cell cycle control protein 50A-like protein); B4U79_00253 (Protein dopey-1-like isoform X7); B4U79_01262 (Calcium-transporting ATPase); B4U79_04899 (Plasma membrane calcium-transporting ATPase 1-like isoform X1); B4U79_13224 (Sodium/potassium-transporting ATPase subunit alpha); B4U79_04262 (Sodium/potassium-transporting ATPase subunit alpha); B4U79_11609 (PQ-loop repeat-containing protein 1-like protein); B4U79_15339 (Cell cycle control protein 50A-like protein); B4U79_09068 (Sodium/potassium-transporting ATPase subunit alpha-like protein); B4U79_01478 (Sodium/potassium-transporting ATPase subunit beta-like protein); B4U79_09044 (Sodium/potassium-transporting ATPase subunit alpha-like protein); B4U79_04299 (Uncharacterized protein); B4U79_01091 (GDT1 family protein); B4U79_15131 (Calcium-transporting ATPase type 2C member 1-like protein); B4U79_07209 (Sodium/potassium-transporting ATPase subunit alpha); B4U79_10538 (Sodium/potassium-transporting ATPase subunit alpha); B4U79_01027 (GDT1 family protein); B4U79_01867 (Sodium/potassium-transporting ATPase subunit alpha); B4U79_15258 (Phospholipid-transporting ATPase); B4U79_08983 (GDT1 family protein); B4U79_00828 (Protein Malvolio-like protein); B4U79_03777 (GDT1 family protein); B4U79_00490 (GDT1 family protein); B4U79_11143 (Cation-transporting ATPase); B4U79_07473 (Uncharacterized protein); B4U79_07472 (Protein MON2-like protein); B4U79_02323 (Uncharacterized protein)
Ion transport by P-type ATPases, and CDC50/LEM3 family: B4U79_06959 (Cell cycle control protein 50A-like isoform X2); B4U79_08683 (Sodium/potassium-transporting ATPase subunit alpha); B4U79_01290 (Sodium/potassium-transporting ATPase subunit alpha-like protein); B4U79_04898 (Calcium-transporting ATPase); B4U79_07195 (Phospholipid-transporting ATPase); B4U79_06944 (Sodium/potassium-transporting ATPase subunit beta-like protein); B4U79_09201 (Phospholipid-transporting ATPase); B4U79_04427 (Cation-transporting ATPase); B4U79_06361 (Phospholipid-transporting ATPase); B4U79_07655 (Cell cycle control protein 50A-like protein); B4U79_09798 (Sodium/potassium ATPase alpha subunit-like protein); B4U79_03572 (GDT1 family protein); B4U79_06810 (Na+/K+ ATPase: alpha subunit-like protein); B4U79_11510 (Cell cycle control protein 50A-like protein); B4U79_01262 (Calcium-transporting ATPase); B4U79_04899 (Plasma membrane calcium-transporting ATPase 1-like isoform X1); B4U79_13224 (Sodium/potassium-transporting ATPase subunit alpha); B4U79_04262 (Sodium/potassium-transporting ATPase subunit alpha); B4U79_15339 (Cell cycle control protein 50A-like protein); B4U79_09068 (Sodium/potassium-transporting ATPase subunit alpha-like protein); B4U79_01478 (Sodium/potassium-transporting ATPase subunit beta-like protein); B4U79_09044 (Sodium/potassium-transporting ATPase subunit alpha-like protein); B4U79_04299 (Uncharacterized protein); B4U79_15131 (Calcium-transporting ATPase type 2C member 1-like protein); B4U79_07209 (Sodium/potassium-transporting ATPase subunit alpha); B4U79_10538 (Sodium/potassium-transporting ATPase subunit alpha); B4U79_01867 (Sodium/potassium-transporting ATPase subunit alpha); B4U79_15258 (Phospholipid-transporting ATPase); B4U79_00828 (Protein Malvolio-like protein); B4U79_03777 (GDT1 family protein); B4U79_11143 (Cation-transporting ATPase); B4U79_02323 (Uncharacterized protein)
Ion transport by P-type ATPases, and CDC50/LEM3 family: B4U79_06959 (Cell cycle control protein 50A-like isoform X2); B4U79_01290 (Sodium/potassium-transporting ATPase subunit alpha-like protein); B4U79_04898 (Calcium-transporting ATPase); B4U79_07195 (Phospholipid-transporting ATPase); B4U79_06944 (Sodium/potassium-transporting ATPase subunit beta-like protein); B4U79_09201 (Phospholipid-transporting ATPase); B4U79_04427 (Cation-transporting ATPase); B4U79_06361 (Phospholipid-transporting ATPase); B4U79_07655 (Cell cycle control protein 50A-like protein); B4U79_09798 (Sodium/potassium ATPase alpha subunit-like protein); B4U79_06810 (Na+/K+ ATPase: alpha subunit-like protein); B4U79_11510 (Cell cycle control protein 50A-like protein); B4U79_01262 (Calcium-transporting ATPase); B4U79_04899 (Plasma membrane calcium-transporting ATPase 1-like isoform X1); B4U79_13224 (Sodium/potassium-transporting ATPase subunit alpha); B4U79_15339 (Cell cycle control protein 50A-like protein); B4U79_09068 (Sodium/potassium-transporting ATPase subunit alpha-like protein); B4U79_01478 (Sodium/potassium-transporting ATPase subunit beta-like protein); B4U79_09044 (Sodium/potassium-transporting ATPase subunit alpha-like protein); B4U79_04299 (Uncharacterized protein); B4U79_15131 (Calcium-transporting ATPase type 2C member 1-like protein); B4U79_10538 (Sodium/potassium-transporting ATPase subunit alpha); B4U79_01867 (Sodium/potassium-transporting ATPase subunit alpha); B4U79_15258 (Phospholipid-transporting ATPase); B4U79_00828 (Protein Malvolio-like protein); B4U79_11143 (Cation-transporting ATPase); B4U79_02323 (Uncharacterized protein)
ATPase-coupled intramembrane lipid transporter activity, and Cation transporting ATPase, C-terminus: B4U79_06959 (Cell cycle control protein 50A-like isoform X2); B4U79_04898 (Calcium-transporting ATPase); B4U79_07195 (Phospholipid-transporting ATPase); B4U79_06944 (Sodium/potassium-transporting ATPase subunit beta-like protein); B4U79_09201 (Phospholipid-transporting ATPase); B4U79_06361 (Phospholipid-transporting ATPase); B4U79_07655 (Cell cycle control protein 50A-like protein); B4U79_11510 (Cell cycle control protein 50A-like protein); B4U79_01262 (Calcium-transporting ATPase); B4U79_04899 (Plasma membrane calcium-transporting ATPase 1-like isoform X1); B4U79_13224 (Sodium/potassium-transporting ATPase subunit alpha); B4U79_15339 (Cell cycle control protein 50A-like protein); B4U79_09068 (Sodium/potassium-transporting ATPase subunit alpha-like protein); B4U79_01478 (Sodium/potassium-transporting ATPase subunit beta-like protein); B4U79_15131 (Calcium-transporting ATPase type 2C member 1-like protein); B4U79_10538 (Sodium/potassium-transporting ATPase subunit alpha); B4U79_01867 (Sodium/potassium-transporting ATPase subunit alpha); B4U79_15258 (Phospholipid-transporting ATPase)
ATPase-coupled intramembrane lipid transporter activity: B4U79_07195 (Phospholipid-transporting ATPase); B4U79_09201 (Phospholipid-transporting ATPase); B4U79_06361 (Phospholipid-transporting ATPase); B4U79_07655 (Cell cycle control protein 50A-like protein); B4U79_11510 (Cell cycle control protein 50A-like protein); B4U79_15339 (Cell cycle control protein 50A-like protein)
Mixed, incl. Calsequestrin, and DNA polymerase type B, organellar and viral: B4U79_02666 (DNA_pol_B_2 domain-containing protein); B4U79_02485 (Calsequestrin); B4U79_06736 (Calcium-transporting ATPase); B4U79_16582 (Uncharacterized protein); B4U79_10384 (Protein FAM107B-like protein); B4U79_11640 (Sar s 18 allergen (Chitinase-like protein)); B4U79_10504 (DNA_pol_B_2 domain-containing protein); B4U79_01304 (Uncharacterized protein); B4U79_09023 (Calsequestrin); B4U79_06266 (Ig-like and fibronectin type-III domain-containing protein C25G4.10-li); B4U79_07549 (Uncharacterized protein)
Cation-transporting ATPase complex, and Cation transporter/ATPase, N-terminus: B4U79_04898 (Calcium-transporting ATPase); B4U79_06944 (Sodium/potassium-transporting ATPase subunit beta-like protein); B4U79_01262 (Calcium-transporting ATPase); B4U79_01478 (Sodium/potassium-transporting ATPase subunit beta-like protein); B4U79_10538 (Sodium/potassium-transporting ATPase subunit alpha); B4U79_01867 (Sodium/potassium-transporting ATPase subunit alpha)
CSC1/OSCA1-like, 7TM region, and Extraction of mislocalized protein from ER membrane: B4U79_04427 (Cation-transporting ATPase); B4U79_04299 (Uncharacterized protein); B4U79_00828 (Protein Malvolio-like protein); B4U79_11143 (Cation-transporting ATPase); B4U79_02323 (Uncharacterized protein)
Mixed, incl. Calsequestrin, and Egg coat: B4U79_02666 (DNA_pol_B_2 domain-containing protein); B4U79_02485 (Calsequestrin); B4U79_10384 (Protein FAM107B-like protein); B4U79_01304 (Uncharacterized protein); B4U79_09023 (Calsequestrin); B4U79_06266 (Ig-like and fibronectin type-III domain-containing protein C25G4.10-li)
Mon2, C-terminal, and PQ-loop repeat: B4U79_04593 (Phospholipid-transporting ATPase); B4U79_00253 (Protein dopey-1-like isoform X7); B4U79_11609 (PQ-loop repeat-containing protein 1-like protein); B4U79_07473 (Uncharacterized protein); B4U79_07472 (Protein MON2-like protein)
VPS13, middle RBG modules, and Transmembrane protein 134: B4U79_06909 (Vacuolar protein sorting-associated protein 13C-like isoform X4); B4U79_00025 (FSA_C domain-containing protein); B4U79_11071 (Cation-transporting ATPase); B4U79_15830 (Vacuolar protein sorting-associated protein 13C-like isoform X4); B4U79_00297 (Transmembrane protein 134-like protein)
Amino acid/polyamine transporter I, and Chloride ion homeostasis: B4U79_07335 (Low affinity cationic amino acid transporter 2-like protein); B4U79_02410 (Cationic amino acid transporter 4-like protein); B4U79_01442 (Cationic amino acid transporter 4-like protein); B4U79_04447 (Large neutral amino acids transporter small subunit 2-like protein); B4U79_07217 (Putative L-type amino acid transporter 1-like protein MLAS); B4U79_11073 (Putative cationic amino acid transporter-like protein); B4U79_14572 (Solute carrier family 12 member 2-like protein); B4U79_01049 (Maltase 1-like protein); B4U79_12041 (Uncharacterized protein); B4U79_03706 (Large neutral amino acids transporter small subunit 2-like protein); B4U79_02813 (Maltase A2-like protein); B4U79_10975 (Solute carrier family 12 member 4-like protein); B4U79_12040 (Solute carrier family 12 member 3-like protein); B4U79_11589 (Cationic amino acid transporter 2-like protein); B4U79_00136 (Large neutral amino acids transporter small subunit 2-like protein); B4U79_15154 (Maltase A2-like protein); B4U79_08848 (UPF0600 protein C5orf51-like protein); B4U79_11428 (Y+L amino acid transporter 2-like protein); B4U79_01359 (High affinity cationic amino acid transporter 1-like isoform X5); B4U79_05022 (Galectin); B4U79_08816 (Protein NDRG3-like protein); B4U79_04308 (Large neutral amino acids transporter small subunit 2-like protein); B4U79_11070 (Solute carrier family 12 member 9-like protein); B4U79_08718 (Solute carrier family 12 member 6-like isoform X2); B4U79_05782 (Y+L amino acid transporter 2-like protein); B4U79_02374 (Cationic amino acid transporter 2-like protein); B4U79_04831 (NDRG3-like protein 1)
Amino acid/polyamine transporter I: B4U79_07335 (Low affinity cationic amino acid transporter 2-like protein); B4U79_02410 (Cationic amino acid transporter 4-like protein); B4U79_01442 (Cationic amino acid transporter 4-like protein); B4U79_04447 (Large neutral amino acids transporter small subunit 2-like protein); B4U79_07217 (Putative L-type amino acid transporter 1-like protein MLAS); B4U79_11073 (Putative cationic amino acid transporter-like protein); B4U79_01049 (Maltase 1-like protein); B4U79_03706 (Large neutral amino acids transporter small subunit 2-like protein); B4U79_02813 (Maltase A2-like protein); B4U79_11589 (Cationic amino acid transporter 2-like protein); B4U79_00136 (Large neutral amino acids transporter small subunit 2-like protein); B4U79_15154 (Maltase A2-like protein); B4U79_11428 (Y+L amino acid transporter 2-like protein); B4U79_01359 (High affinity cationic amino acid transporter 1-like isoform X5); B4U79_04308 (Large neutral amino acids transporter small subunit 2-like protein); B4U79_05782 (Y+L amino acid transporter 2-like protein); B4U79_02374 (Cationic amino acid transporter 2-like protein)
Amino acid/polyamine transporter I, and Maltose metabolic process: B4U79_02410 (Cationic amino acid transporter 4-like protein); B4U79_01442 (Cationic amino acid transporter 4-like protein); B4U79_04447 (Large neutral amino acids transporter small subunit 2-like protein); B4U79_07217 (Putative L-type amino acid transporter 1-like protein MLAS); B4U79_01049 (Maltase 1-like protein); B4U79_03706 (Large neutral amino acids transporter small subunit 2-like protein); B4U79_02813 (Maltase A2-like protein); B4U79_11589 (Cationic amino acid transporter 2-like protein); B4U79_00136 (Large neutral amino acids transporter small subunit 2-like protein); B4U79_15154 (Maltase A2-like protein); B4U79_11428 (Y+L amino acid transporter 2-like protein); B4U79_01359 (High affinity cationic amino acid transporter 1-like isoform X5)
Amino acid/polyamine transporter I, and Maltose metabolic process: B4U79_01442 (Cationic amino acid transporter 4-like protein); B4U79_04447 (Large neutral amino acids transporter small subunit 2-like protein); B4U79_07217 (Putative L-type amino acid transporter 1-like protein MLAS); B4U79_03706 (Large neutral amino acids transporter small subunit 2-like protein); B4U79_02813 (Maltase A2-like protein); B4U79_00136 (Large neutral amino acids transporter small subunit 2-like protein); B4U79_15154 (Maltase A2-like protein)
SLC12A transporter family: B4U79_14572 (Solute carrier family 12 member 2-like protein); B4U79_10975 (Solute carrier family 12 member 4-like protein); B4U79_12040 (Solute carrier family 12 member 3-like protein); B4U79_08848 (UPF0600 protein C5orf51-like protein); B4U79_11070 (Solute carrier family 12 member 9-like protein); B4U79_08718 (Solute carrier family 12 member 6-like isoform X2)
Solute:cation antiporter activity, and Cytoplasmic side of apical plasma membrane: B4U79_12618 (Sodium/calcium exchanger 1-like protein); B4U79_01124 (Transmembrane protein 9-like protein); B4U79_03655 (Sodium/calcium exchanger 1-like protein); B4U79_12657 (Protein kibra-like protein); B4U79_03231 (Sodium/potassium/calcium exchanger 6-like protein); B4U79_05107 (Chloride channel protein); B4U79_01687 (Sodium/potassium/calcium exchanger 3-like protein); B4U79_02526 (Sodium/potassium/calcium exchanger-like protein); B4U79_12718 (Sodium/calcium exchanger 1-like protein); B4U79_00868 (Sodium/calcium exchanger 1-like protein); B4U79_06192 (Sodium/calcium exchanger 3-like protein); B4U79_11669 (Uncharacterized protein); B4U79_06508 (Chloride channel protein); B4U79_05862 (Kazal-type serine protease inhibitor domain-containing protein 1-like ); B4U79_13391 (Moesin/ezrin/radixin 1-like protein); B4U79_07444 (Sodium/hydrogen exchanger); B4U79_08158 (Carbohydrate sulfotransferase 3-like protein); B4U79_01686 (Solute carrier family 24 (Sodium/potassium/calcium exchanger) member 3); B4U79_09820 (Sodium/calcium exchanger 3-like protein); B4U79_04817 (H(+)/Cl(-) exchange transporter 7-like protein); B4U79_02822 (Mitochondrial sodium/hydrogen exchanger 9B2-like protein); B4U79_05150 (LETM1 and EF-hand domain-containing protein 1-like protein); B4U79_15653 (LETM1 and EF-hand domain-containing protein 1-like protein); B4U79_07727 (Merlin-like isoform X2); B4U79_00208 (Sodium/hydrogen exchanger); B4U79_11100 (Sodium/hydrogen exchanger); B4U79_09862 (Sodium/hydrogen exchanger); B4U79_04850 (Chondroitin sulfate proteoglycan 4-like protein); B4U79_08228 (Sodium/hydrogen exchanger); B4U79_07497 (Sodium/calcium exchanger 3-like protein); B4U79_02602 (Sodium/hydrogen exchanger); B4U79_07400 (Na(+)/H(+) exchange regulatory cofactor NHE-RF2-like protein); B4U79_14779 (PP2C-like domain-containing protein); B4U79_03745 (Sodium/calcium exchanger 3-like protein); B4U79_13023 (Sodium/hydrogen exchanger); B4U79_02525 (Potassium-dependent sodium-calcium exchanger-like protein 3); B4U79_14021 (Sodium/potassium/calcium exchanger 2-like isoform X1)
Solute:proton antiporter activity, and Phagolysosome: B4U79_01124 (Transmembrane protein 9-like protein); B4U79_12657 (Protein kibra-like protein); B4U79_03231 (Sodium/potassium/calcium exchanger 6-like protein); B4U79_05107 (Chloride channel protein); B4U79_11669 (Uncharacterized protein); B4U79_06508 (Chloride channel protein); B4U79_13391 (Moesin/ezrin/radixin 1-like protein); B4U79_07444 (Sodium/hydrogen exchanger); B4U79_04817 (H(+)/Cl(-) exchange transporter 7-like protein); B4U79_02822 (Mitochondrial sodium/hydrogen exchanger 9B2-like protein); B4U79_05150 (LETM1 and EF-hand domain-containing protein 1-like protein); B4U79_15653 (LETM1 and EF-hand domain-containing protein 1-like protein); B4U79_07727 (Merlin-like isoform X2); B4U79_00208 (Sodium/hydrogen exchanger); B4U79_11100 (Sodium/hydrogen exchanger); B4U79_09862 (Sodium/hydrogen exchanger); B4U79_08228 (Sodium/hydrogen exchanger); B4U79_02602 (Sodium/hydrogen exchanger); B4U79_07400 (Na(+)/H(+) exchange regulatory cofactor NHE-RF2-like protein); B4U79_14779 (PP2C-like domain-containing protein); B4U79_13023 (Sodium/hydrogen exchanger)
Mixed, incl. Antiport, and Chloride channel, core: B4U79_01124 (Transmembrane protein 9-like protein); B4U79_12657 (Protein kibra-like protein); B4U79_05107 (Chloride channel protein); B4U79_11669 (Uncharacterized protein); B4U79_06508 (Chloride channel protein); B4U79_13391 (Moesin/ezrin/radixin 1-like protein); B4U79_07444 (Sodium/hydrogen exchanger); B4U79_04817 (H(+)/Cl(-) exchange transporter 7-like protein); B4U79_07727 (Merlin-like isoform X2); B4U79_00208 (Sodium/hydrogen exchanger); B4U79_11100 (Sodium/hydrogen exchanger); B4U79_08228 (Sodium/hydrogen exchanger); B4U79_02602 (Sodium/hydrogen exchanger); B4U79_07400 (Na(+)/H(+) exchange regulatory cofactor NHE-RF2-like protein); B4U79_14779 (PP2C-like domain-containing protein); B4U79_13023 (Sodium/hydrogen exchanger)
